Selenocysteinyl-tRNA(Sec) biosynthesis in Fusarium kuroshium

Class: Aminoacyl-tRNA biosynthesis. Proteins placed by automatic annotation (unreviewed entries).

Other members. Genes: CDV36_008374 (A0A3M2S3V9), CDV36_001993 (A0A3M2SL94)
